(R)-pantothenate biosynthesis in Actinomadura coerulea

Class: Cofactor biosynthesis. Proteins placed by automatic annotation (unreviewed entries).

Sub-pathway: (R)-pantoate from 3-methyl-2-oxobutanoate
Step 1 of 2: 3-methyl-2-oxobutanoate hydroxymethyltransferase (EC 2.1.2.11). Genes: panB (BKA00_000517, A0A7X0KWT1)
  (6R)-5,10-methylene-5,6,7,8-tetrahydrofolate + 3-methyl-2-oxobutanoate + H2O = 2-dehydropantoate + (6S)-5,6,7,8-tetrahydrofolate [RHEA:11824]

Sub-pathway: beta-alanine from L-aspartate
Step 1 of 1: aspartate 1-decarboxylase (EC 4.1.1.11). Genes: panD (BKA00_001449, A0A7X0FVL0), panD (BKA00_005005, A0A7X0G2I8)
  L-aspartate + H(+) = beta-alanine + CO2 [RHEA:19497]

Sub-pathway: (R)-pantothenate from (R)-pantoate and beta-alanine
Step 1 of 1: pantoate--beta-alanine ligase (AMP-forming) (EC 6.3.2.1). Genes: panC (BKA00_005006, A0A7X0G3L2)
  (R)-pantoate + beta-alanine + ATP = (R)-pantothenate + AMP + diphosphate + H(+) [RHEA:10912]
